Organism: Lupinus albus
Source: MapMan bin assignment (PLAZA 5.0)

Genes assigned to this bin (3):
- Lalb_Chr23g0270911
- Lalb_Chr23g0270941
- Lalb_Chr11g0065761

MapMan bin: Solute transport > channels > fluoride anion export channel (FEX)
Identifier: 24.3.16
Parent bin: Solute transport > channels
